Nucleotide metabolism > purines > ribonucleotide (RN) anabolism > adenylosuccinate lyase (PUR8)
Arabidopsis thaliana, MapMan bin assignment (MapMan store resource 532)

Identifier: 6.1.1.8
Parent bin: Nucleotide metabolism > purines > ribonucleotide (RN) anabolism

Genes assigned to this bin (2):
- AT4G18440 (L-Aspartase-like family protein)
- AT1G36280 (L-Aspartase-like family protein)
